Organism: Heligmosomoides polygyrus. Proteins placed by automatic annotation (unreviewed entries).

Sub-pathway: hypotaurine from L-cysteine
Step 1 of 2: cysteine dioxygenase (EC 1.13.11.20). Genes: A0A183FHL0
  L-cysteine + O2 = 3-sulfino-L-alanine + H(+) [RHEA:20441]

Pathway: taurine biosynthesis (organosulfur biosynthesis) in Heligmosomoides polygyrus.
